One subsystem of EMBL GEMs Marinobacter salinus Hb8, a genome-scale metabolic model of Marinobacter salinus Hb8: 4 reactions and 3 genes.
The model file names no subsystems; reactions are grouped by the subsystem or pathway that their identifiers have in BiGG, VMH, KEGG or MetaCyc, so a group may be only a fragment of its pathway.

1. Nicotinate-mononucleotide adenylyltransferase, EC 6.3.5.1
   ATP + Deamino-NAD+ + L-Glutamine + H2O → AMP + L-Glutamate + H+ + NAD+ + Diphosphate  (cytosol)
   Genes: WP_070970170.1

2. Nicotinamide ribonucleotide phosphohydrolase, EC 3.1.3.5
   H2O + NMN → Phosphate + N Ribosylnicotinamide C11H15N2O5  (cytosol)
   Genes: WP_070967309.1 or WP_070967640.1

3. Nicotinate D-ribonucleotide synthase (ATP), EC 2.7.1.173
   ATP + Nicotinate D-ribonucleoside → ADP + H+ + Nicotinate D-ribonucleotide  (cytosol)
   Genes: WP_070967640.1

4. 5'-nucleotidase, EC 3.1.3.5
   H2O + Nicotinate D-ribonucleotide → Phosphate + Nicotinate D-ribonucleoside  (cytosol)
   Genes: WP_070967309.1

Genes: WP_070970170.1, WP_070967640.1, WP_070967309.1

Subsystem: NAD Metabolism